Organism: Homo sapiens
Category: Metabolite Pathway / Disease

## Description
3-Methylglutaconic aciduria type 3 (Costeff syndrome; Optic atrophy plus syndrome) is an autosomal recessive disease caused by a deficiency in the OPA3 code which does for optic atrophy 3 protein. A deficiency of this enzyme results in accumulation of 3-methylglutaconic acid and methylglutaric acid. Symptoms include ataxia, dysarthria, optic atrophy, and neurological deterioration.

## Proteins
2-oxoisovalerate dehydrogenase subunit beta, mitochondrial (BCKDHB, P21953); 2-oxoisovalerate dehydrogenase subunit alpha, mitochondrial (BCKDHA, P12694); Dihydrolipoyl dehydrogenase, mitochondrial (DLD, P09622); Hydroxymethylglutaryl-CoA lyase, mitochondrial (HMGCL, P35914); Branched-chain-amino-acid aminotransferase, cytosolic (BCAT1, P54687); Lipoamide acyltransferase component of branched-chain alpha-keto acid dehydrogenase complex, mitochondrial (DBT, P11182); Isovaleryl-CoA dehydrogenase, mitochondrial (IVD, P26440); Medium-chain specific acyl-CoA dehydrogenase, mitochondrial (ACADM, P11310); Enoyl-CoA hydratase, mitochondrial (ECHS1, P30084); Methylcrotonoyl-CoA carboxylase subunit alpha, mitochondrial (MCCC1, Q96RQ3); Methylcrotonoyl-CoA carboxylase beta chain, mitochondrial (MCCC2, Q9HCC0); Short-chain specific acyl-CoA dehydrogenase, mitochondrial (ACADS, P16219); Short/branched chain specific acyl-CoA dehydrogenase, mitochondrial (ACADSB, P45954); Isobutyryl-CoA dehydrogenase, mitochondrial (ACAD8, Q9UKU7); 3-hydroxyisobutyryl-CoA hydrolase, mitochondrial (HIBCH, Q6NVY1); 3-hydroxyisobutyrate dehydrogenase, mitochondrial (HIBADH, P31937); 4-aminobutyrate aminotransferase, mitochondrial (ABAT, P80404); 3-hydroxyacyl-CoA dehydrogenase type-2 (HSD17B10, Q99714); 3-ketoacyl-CoA thiolase, mitochondrial (ACAA2, P42765); Methylmalonate-semialdehyde dehydrogenase [acylating], mitochondrial (ALDH6A1, Q02252); Propionyl-CoA carboxylase alpha chain, mitochondrial (PCCA, P05165); Propionyl-CoA carboxylase beta chain, mitochondrial (PCCB, P05166); Methylmalonyl-CoA epimerase, mitochondrial (MCEE, Q96PE7); Methylmalonyl-CoA mutase, mitochondrial (MMUT, P22033); Aldehyde oxidase (AOX1, Q06278); Aldehyde dehydrogenase, mitochondrial (ALDH2, P05091); Methylglutaconyl-CoA hydratase, mitochondrial (AUH, Q13825); Hydroxymethylglutaryl-CoA synthase, mitochondrial (HMGCS2, P54868); Acetyl-CoA acetyltransferase, mitochondrial (ACAT1, P24752); Succinyl-CoA:3-ketoacid coenzyme A transferase 1, mitochondrial (OXCT1, P55809); Acyl-coenzyme A thioesterase 1 (ACOT1, Q86TX2)

## Compounds and other labels in the diagram
(S)-3-Hydroxyisobutyric acid; (S)-3-Hydroxyisobutyryl-CoA; (S)-beta-Aminoisobutyric acid; (S)-Methylmalonic acid semialdehyde; 2-Methyl-1-hydroxypropyl-ThPP ; 2-Methyl-3-hydroxybutyryl-CoA; 2-Methylacetoacetyl-CoA; 2-Methylbutyryl-CoA; 2Fe-2S; 3-Hydroxy-3-methylglutaryl-CoA; 3-Hydroxyisovaleryl-CoA; 3-Methyl-1-hydroxybutyl-ThPP; 3-Methyl-2-oxovaleric acid; 3-Methylcrotonyl-CoA; 3-Methylglutaconic acid; 3-Methylglutaconyl-CoA; Acetoacetic acid; Acetoacetyl-CoA; Acetyl-CoA; Adenosine diphosphate; Adenosine triphosphate; Adenosylcobalamin; Biotin; Carbon dioxide; Citric acid; Coenzyme A; Dihydrolipoamide; electron-transfer flavoprotein; FAD; Hydrogen carbonate; Hydrogen Ion; Hydrogen peroxide; Isobutyryl-CoA; Isovaleryl-CoA; Ketoleucine; L-Glutamic acid; L-Isoleucine; L-Leucine; L-Valine; Lipoamide; Lipoyl-GMP; Methacrylyl-CoA; Methylglutaric acid; Methylmalonic acid; Molybdopterin; NAD; NADH; Oxoglutaric acid; Oxygen; Phosphate; Propionyl-CoA; Pyridoxal; Pyridoxal 5'-phosphate; R-Methylmalonyl-CoA; Reduced electron-transfer flavoprotein; S-(2-Methylbutanoyl)-dihydrolipoamide; S-(2-Methylpropionyl)-dihydrolipoamide-E; S-(3-Methylbutanoyl)-dihydrolipoamide-E; S-Methylmalonyl-CoA; Succinic acid; Succinyl-CoA; Thiamine pyrophosphate; Tiglyl-CoA; Water; α-Ketoisovaleric acid

## Reactions among these elements
1. (S)-beta-Aminoisobutyric acid + Oxoglutaric acid <=> (S)-Methylmalonic acid semialdehyde + L-Glutamic acid; catalyst: 4-aminobutyrate aminotransferase, mitochondrial (ABAT)
2. (S)-Methylmalonic acid semialdehyde + Water + Oxygen => Methylmalonic acid + Hydrogen peroxide; catalyst: Aldehyde oxidase (AOX1)
3. (S)-Methylmalonic acid semialdehyde + Water + NAD + Coenzyme A => Propionyl-CoA + NADH + Hydrogen carbonate; catalyst: Methylmalonate-semialdehyde dehydrogenase [acylating], mitochondrial (ALDH6A1)
4. Propionyl-CoA + Adenosine triphosphate + Hydrogen carbonate => S-Methylmalonyl-CoA + Adenosine diphosphate + Phosphate; catalyst: Propionyl-CoA carboxylase alpha chain, mitochondrial (PCCA), Propionyl-CoA carboxylase beta chain, mitochondrial (PCCB)
5. S-Methylmalonyl-CoA => R-Methylmalonyl-CoA; catalyst: Methylmalonyl-CoA epimerase, mitochondrial (MCEE)
6. R-Methylmalonyl-CoA <=> Succinyl-CoA; catalyst: Methylmalonyl-CoA mutase, mitochondrial (MMUT)
7. Propionyl-CoA => S-Methylmalonyl-CoA; catalyst: Propionyl-CoA carboxylase alpha chain, mitochondrial (PCCA), Propionyl-CoA carboxylase beta chain, mitochondrial (PCCB)
8. (S)-Methylmalonic acid semialdehyde + NAD + Water => Methylmalonic acid + NADH; catalyst: Aldehyde dehydrogenase, mitochondrial (ALDH2)
9. (S)-Methylmalonic acid semialdehyde => Propionyl-CoA; catalyst: Methylmalonate-semialdehyde dehydrogenase [acylating], mitochondrial (ALDH6A1)
10. (S)-beta-Aminoisobutyric acid => (S)-Methylmalonic acid semialdehyde; catalyst: 4-aminobutyrate aminotransferase, mitochondrial (ABAT)
11. 3-Hydroxyisovaleryl-CoA => 3-Methylcrotonyl-CoA + Water; catalyst: Enoyl-CoA hydratase, mitochondrial (ECHS1)
12. 3-Methylcrotonyl-CoA + Adenosine triphosphate + Hydrogen carbonate => 3-Methylglutaconyl-CoA + Adenosine diphosphate; catalyst: Methylcrotonoyl-CoA carboxylase subunit alpha, mitochondrial (MCCC1), Methylcrotonoyl-CoA carboxylase beta chain, mitochondrial (MCCC2)
13. 3-Methylglutaconyl-CoA + Water => 3-Hydroxy-3-methylglutaryl-CoA; catalyst: Methylglutaconyl-CoA hydratase, mitochondrial (AUH)
14. 3-Hydroxy-3-methylglutaryl-CoA => Acetoacetic acid + Acetyl-CoA; catalyst: Hydroxymethylglutaryl-CoA lyase, mitochondrial (HMGCL)
15. Acetoacetic acid + Succinyl-CoA <=> Succinic acid + Acetoacetyl-CoA; catalyst: 3-oxoacid CoA-transferase 1 (OXCT1), Succinyl-CoA:3-ketoacid coenzyme A transferase 1, mitochondrial (OXCT1)
16. Acetyl-CoA + Acetoacetyl-CoA + Water => 3-Hydroxy-3-methylglutaryl-CoA + Coenzyme A; catalyst: Hydroxymethylglutaryl-CoA synthase, mitochondrial (HMGCS2)
17. 3-Hydroxy-3-methylglutaryl-CoA => Acetyl-CoA; catalyst: Hydroxymethylglutaryl-CoA lyase, mitochondrial (HMGCL)
18. 2 Acetyl-CoA <=> Acetoacetyl-CoA + Coenzyme A; catalyst: Acetyl-CoA acetyltransferase, mitochondrial (ACAT1), 3-ketoacyl-CoA thiolase, mitochondrial (ACAA2)
19. Acetoacetyl-CoA => 3-Hydroxy-3-methylglutaryl-CoA; catalyst: Hydroxymethylglutaryl-CoA synthase, mitochondrial (HMGCS2)
20. 3-Hydroxy-3-methylglutaryl-CoA => Acetoacetic acid; catalyst: Hydroxymethylglutaryl-CoA lyase, mitochondrial (HMGCL)
21. Acetoacetyl-CoA => Acetoacetic acid; catalyst: Succinyl-CoA:3-ketoacid coenzyme A transferase 1, mitochondrial (OXCT1)
22. 2 Acetyl-CoA <=> Acetoacetyl-CoA; catalyst: Acetyl-CoA acetyltransferase, mitochondrial (ACAT1)
23. 3-Methylcrotonyl-CoA + Adenosine triphosphate + Hydrogen carbonate => 3-Methylglutaconyl-CoA + Hydrogen Ion + Adenosine diphosphate + Phosphate; catalyst: Methylcrotonoyl-CoA carboxylase subunit alpha, mitochondrial
24. L-Isoleucine + Oxoglutaric acid => 3-Methyl-2-oxovaleric acid + L-Glutamic acid; catalyst: Branched-chain-amino-acid aminotransferase, cytosolic (BCAT1)
25. Oxoglutaric acid + NAD + Coenzyme A => Succinyl-CoA + NADH + Hydrogen Ion + Carbon dioxide; catalyst: Oxoglutarate dehydrogenase complex (DHTKD1, DLST, DLD)
26. L-Leucine + Oxoglutaric acid => Ketoleucine + L-Glutamic acid; catalyst: Branched-chain-amino-acid aminotransferase, cytosolic (BCAT1)
27. Ketoleucine => 3-Methyl-1-hydroxybutyl-ThPP; catalyst: 2-oxoisovalerate dehydrogenase subunit alpha, mitochondrial (BCKDHA), 2-oxoisovalerate dehydrogenase subunit beta, mitochondrial (BCKDHB)
28. L-Valine + Oxoglutaric acid => α-Ketoisovaleric acid + L-Glutamic acid; catalyst: Branched-chain-amino-acid aminotransferase, cytosolic (BCAT1)
29. α-Ketoisovaleric acid => 2-Methyl-1-hydroxypropyl-ThPP ; catalyst: 2-oxoisovalerate dehydrogenase subunit alpha, mitochondrial (BCKDHA), 2-oxoisovalerate dehydrogenase subunit beta, mitochondrial (BCKDHB)
30. 2-Methyl-1-hydroxypropyl-ThPP  => S-(2-Methylpropionyl)-dihydrolipoamide-E; catalyst: 2-oxoisovalerate dehydrogenase subunit alpha, mitochondrial (BCKDHA), 2-oxoisovalerate dehydrogenase subunit beta, mitochondrial (BCKDHB)
31. S-(2-Methylpropionyl)-dihydrolipoamide-E => Isobutyryl-CoA; catalyst: Lipoamide acyltransferase component of branched-chain alpha-keto acid dehydrogenase complex, mitochondrial (DBT)
32. Isobutyryl-CoA => Methacrylyl-CoA; catalyst: Isobutyryl-CoA dehydrogenase, mitochondrial (ACAD8), Short-chain specific acyl-CoA dehydrogenase, mitochondrial (ACADS), Short/branched chain specific acyl-CoA dehydrogenase, mitochondrial (ACADSB)
33. Methacrylyl-CoA + Water => (S)-3-Hydroxyisobutyryl-CoA; catalyst: Enoyl-CoA hydratase, mitochondrial (ECHS1)
34. (S)-3-Hydroxyisobutyryl-CoA + Water => (S)-3-Hydroxyisobutyric acid + Coenzyme A; catalyst: 3-hydroxyisobutyryl-CoA hydrolase, mitochondrial (HIBCH)
35. (S)-3-Hydroxyisobutyric acid + NAD => (S)-Methylmalonic acid semialdehyde + NADH + Hydrogen Ion; catalyst: 3-hydroxyisobutyrate dehydrogenase, mitochondrial (HIBADH), Enoyl-CoA hydratase, mitochondrial (ECHS1)
36. (S)-3-Hydroxyisobutyric acid => (S)-Methylmalonic acid semialdehyde; catalyst: 3-hydroxyisobutyrate dehydrogenase, mitochondrial (HIBADH), Enoyl-CoA hydratase, mitochondrial (ECHS1)
37. Isobutyryl-CoA + electron-transfer flavoprotein <=> Methacrylyl-CoA + Reduced electron-transfer flavoprotein; catalyst: Medium-chain specific acyl-CoA dehydrogenase, mitochondrial (ACADM), Short-chain specific acyl-CoA dehydrogenase, mitochondrial (ACADS), Short/branched chain specific acyl-CoA dehydrogenase, mitochondrial (ACADSB), Isobutyryl-CoA dehydrogenase, mitochondrial (ACAD8)
38. S-(2-Methylpropionyl)-dihydrolipoamide-E + Coenzyme A => Isobutyryl-CoA + Dihydrolipoamide; catalyst: Lipoamide acyltransferase component of branched-chain alpha-keto acid dehydrogenase complex, mitochondrial (DBT)
39. Dihydrolipoamide + NAD => Lipoamide + NADH + Hydrogen Ion; catalyst: Dihydrolipoyl dehydrogenase E3 (DLD)
40. Lipoamide + 2-Methyl-1-hydroxypropyl-ThPP  => S-(2-Methylbutanoyl)-dihydrolipoamide + Thiamine pyrophosphate; catalyst: 2-oxoisovalerate dehydrogenase subunit alpha, mitochondrial (BCKDHA), 2-oxoisovalerate dehydrogenase subunit beta, mitochondrial (BCKDHB)
41. α-Ketoisovaleric acid + Thiamine pyrophosphate => 2-Methyl-1-hydroxypropyl-ThPP  + Carbon dioxide; catalyst: 2-oxoisovalerate dehydrogenase (BCKDHA, BCKDHB)
42. Thiamine pyrophosphate => 3-Methyl-1-hydroxybutyl-ThPP + 2-Methyl-1-hydroxypropyl-ThPP ; catalyst: 2-oxoisovalerate dehydrogenase subunit alpha, mitochondrial (BCKDHA), 2-oxoisovalerate dehydrogenase subunit beta, mitochondrial (BCKDHB)
43. 3-Methyl-1-hydroxybutyl-ThPP + Lipoamide => S-(3-Methylbutanoyl)-dihydrolipoamide-E; catalyst: 2-oxoisovalerate dehydrogenase subunit alpha, mitochondrial (BCKDHA), 2-oxoisovalerate dehydrogenase subunit beta, mitochondrial (BCKDHB)
44. S-(3-Methylbutanoyl)-dihydrolipoamide-E + Coenzyme A => Isovaleryl-CoA + Dihydrolipoamide; catalyst: Lipoamide acyltransferase component of branched-chain alpha-keto acid dehydrogenase complex, mitochondrial (DBT)
45. Dihydrolipoamide => Lipoamide; catalyst: Dihydrolipoyl dehydrogenase E3 (DLD)
46. Lipoamide => S-(2-Methylpropionyl)-dihydrolipoamide-E; catalyst: 2-oxoisovalerate dehydrogenase subunit alpha, mitochondrial (BCKDHA), 2-oxoisovalerate dehydrogenase subunit beta, mitochondrial (BCKDHB)
47. Isovaleryl-CoA + electron-transfer flavoprotein => 3-Methylcrotonyl-CoA + Reduced electron-transfer flavoprotein; catalyst: Isovaleryl-CoA dehydrogenase, mitochondrial (IVD), Medium-chain specific acyl-CoA dehydrogenase, mitochondrial (ACADM), Isobutyryl-CoA dehydrogenase, mitochondrial (ACAD8), Short/branched chain specific acyl-CoA dehydrogenase, mitochondrial (ACADSB), Short-chain specific acyl-CoA dehydrogenase, mitochondrial (ACADS)
48. 3-Methyl-2-oxovaleric acid + Thiamine pyrophosphate => 2-Methyl-1-hydroxypropyl-ThPP  + Carbon dioxide; catalyst: 2-oxoisovalerate dehydrogenase subunit alpha, mitochondrial (BCKDHA), 2-oxoisovalerate dehydrogenase subunit beta, mitochondrial (BCKDHB), 2-oxoisovalerate dehydrogenase (BCKDHA, BCKDHB)
49. Thiamine pyrophosphate => 2-Methyl-1-hydroxypropyl-ThPP ; catalyst: 2-oxoisovalerate dehydrogenase subunit alpha, mitochondrial (BCKDHA), 2-oxoisovalerate dehydrogenase subunit beta, mitochondrial (BCKDHB)
50. Ketoleucine + Thiamine pyrophosphate => 3-Methyl-1-hydroxybutyl-ThPP + Carbon dioxide; catalyst: 2-oxoisovalerate dehydrogenase (BCKDHA, BCKDHB)
51. S-(2-Methylbutanoyl)-dihydrolipoamide => 2-Methylbutyryl-CoA; catalyst: Lipoamide acyltransferase component of branched-chain alpha-keto acid dehydrogenase complex, mitochondrial (DBT)
52. 2-Methylbutyryl-CoA + electron-transfer flavoprotein => Tiglyl-CoA + Reduced electron-transfer flavoprotein; catalyst: Short-chain specific acyl-CoA dehydrogenase, mitochondrial (ACADS), Short/branched chain specific acyl-CoA dehydrogenase, mitochondrial (ACADSB), Medium-chain specific acyl-CoA dehydrogenase, mitochondrial (ACADM)
53. Tiglyl-CoA + Water => 2-Methyl-3-hydroxybutyryl-CoA; catalyst: Enoyl-CoA hydratase, mitochondrial (ECHS1)
54. 2-Methyl-3-hydroxybutyryl-CoA + NAD <=> 2-Methylacetoacetyl-CoA + NADH; catalyst: 3-hydroxyacyl-CoA dehydrogenase type-2 (HSD17B10)
55. 2-Methylacetoacetyl-CoA + Coenzyme A => Propionyl-CoA + Acetyl-CoA; catalyst: 3-ketoacyl-CoA thiolase, mitochondrial (ACAA2)
56. S-(2-Methylbutanoyl)-dihydrolipoamide + Coenzyme A => 2-Methylbutyryl-CoA + Dihydrolipoamide; catalyst: Lipoamide acyltransferase component of branched-chain alpha-keto acid dehydrogenase complex, mitochondrial (DBT)

## References
PMID 2494568, PMID 11668429, PMID 1382150, PMID 12126933, PMID 21613372, PMID 21104317, PMID 31730811, PMID 22326532, PMID 2365818, PMID 8651316, PMID 21844576, PMID 1420356, PMID 14702039, PMID 8406489, PMID 3693355, PMID 3278312

Pathway: 3-Methylglutaconic Aciduria Type III (SMP0125667)